DTTP biosynthesis in Actibacterium naphthalenivorans

Class: Pyrimidine metabolism. Proteins placed by automatic annotation (unreviewed entries).

Member: thymidylate synthase (FAD) (EC 2.1.1.148). Genes: thyX (GGR17_000651, A0A840C707)
  dUMP + (6R)-5,10-methylene-5,6,7,8-tetrahydrofolate + NADPH + H(+) = dTMP + (6S)-5,6,7,8-tetrahydrofolate + NADP(+) [RHEA:29043]
